Regulon: Vradi07g08280 targets
Species: Vigna radiata
Database: PlantRegMap
Method: promoter motif matches that lie in conserved elements or pass the FunTFBS conservation filter

Targets with a functional binding site (FunTFBS) (2):
Vradi03g06390, Vradi05g19270

Targets with a motif in a conserved element (19):
Vradi06g05520, Vradi11g08310, Vradi04g06320, Vradi11g05000, Vradi06g13530, Vradi05g10990, Vradi0160s00240, Vradi0023s00030, Vradi05g09440, Vradi08g05670, Vradi0190s00330, Vradi0091s00020, Vradi09g08530, Vradi07g16640, Vradi0100s00280, Vradi08g10860, Vradi0267s00020, Vradi07g27400, Vradi08g16370
